Fructose Metabolism (SMP0423719)

Organism: Lautropia mirabilis ATCC 51599
Category: Metabolite Pathway / Metabolic
Propagated by homology from SMP0000930

Description
Fructose metabolism begins with the transport of Beta-D-fructofuranose through a fructose PTS permease, resulting in a Beta-D-fructofuranose 1-phosphate. This compound is phosphorylated by an ATP driven 1-phosphofructokinase resulting in a fructose 1,6-biphosphate. This compound can either react with a fructose bisphosphate aldolase class 1 resulting in D-glyceraldehyde 3-phosphate and a dihydroxyacetone phosphate or through a fructose biphosphate aldolase class 2 resulting in a D-glyceraldehyde 3-phosphate. This compound can then either react in a reversible triosephosphate isomerase resulting in a dihydroxyacetone phosphate or react with a phosphate through a NAD dependent Glyceraldehyde 3-phosphate dehydrogenase resulting in a glyceric acid 1,3-biphosphate. This compound is desphosphorylated by a phosphoglycerate kinase resulting in a 3-phosphoglyceric acid.This compound in turn can either react with a 2,3-bisphosphoglycerate-independent phosphoglycerate mutase or a 2,3-bisphosphoglycerate-independent phosphoglycerate mutase resulting in a 2-phospho-D-glyceric acid. This compound interacts with an enolase resulting in a phosphoenolpyruvic acid and water. Phosphoenolpyruvic acid can react either through a AMP driven phosphoenoylpyruvate synthase or a ADP driven pyruvate kinase protein complex resulting in a pyruvic acid. Pyruvic acid reacts with CoA through a NAD driven pyruvate dehydrogenase complex resulting in a carbon dioxide and a Acetyl-CoA which gets incorporated into the TCA cycle pathway.

Reactions among these elements
1. Dihydroxyacetone phosphate <=> D-Glyceraldehyde 3-phosphate; catalysed by Triosephosphate isomerase, triosephosphate isomerase
2. D-Glyceraldehyde 3-phosphate + NAD => Glyceric acid 1,3-biphosphate + Phosphate + NADH; catalysed by Glyceraldehyde-3-phosphate dehydrogenase
3. Glyceric acid 1,3-biphosphate + Adenosine diphosphate => Adenosine triphosphate + 3-Phosphoglyceric acid; catalysed by phosphoglycerate kinase
4. Phosphoenolpyruvic acid + Adenosine diphosphate + Hydrogen Ion => Adenosine triphosphate + Pyruvic acid; catalysed by pyruvate kinase, Pyruvate kinase

Compounds and other labels in the diagram
2-Phospho-D-glyceric acid; 3-Phosphoglyceric acid; Acetyl-CoA; D-Glyceraldehyde 3-phosphate; Dihydroxyacetone phosphate; Fructose 1,6-bisphosphate; Glyceric acid 1,3-biphosphate; Magnesium; NAD; NADH; Phosphate; Phosphoenolpyruvic acid; Pyruvic acid; Rhamnose; β-D-fructofuranose; β-D-fructofuranose 1-phosphate